Thiamine biosynthesis in Paenibacillus polymyxa SC2

Genome GCF_000164985.3 (Bacilli); 9 of 11 orthologous groups present.

- ThiC, 4-amino-2-methyl-5-hydroxymethylpyrimidine (HMP) synthase ThiC (COG0422; EC 4.1.99.17): PPSC2_RS32705 (WP_013369420.1, 604 aa)
  5-amino-1-(5-phospho-beta-D-ribosyl)imidazole + S-adenosyl-L-methionine = 4-amino-2-methyl-5-(phosphooxymethyl)pyrimidine + CO + 5'-deoxyadenosine + formate + L-methionine + 3 H(+)
- ThiD, Hydroxymethylpyrimidine/phosphomethylpyrimidine kinase (COG0351; EC 2.7.1.49;EC 2.7.4.7): PPSC2_RS48425 (WP_013372735.1, 276 aa), PPSC2_RS50480 (WP_013373158.1, 269 aa)
  4-amino-5-hydroxymethyl-2-methylpyrimidine + ATP = 4-amino-2-methyl-5-(phosphooxymethyl)pyrimidine + ADP + H(+); 4-amino-2-methyl-5-(phosphooxymethyl)pyrimidine + ATP = 4-amino-2-methyl-5-(diphosphooxymethyl)pyrimidine + ADP
- ThiS, Sulfur carrier protein ThiS (COG2104): PPSC2_RS42305 (WP_013371465.1, 67 aa)
- ThiE, Thiamine monophosphate synthase (COG0352; EC 2.5.1.3): PPSC2_RS42315 (WP_013371467.1, 191 aa), PPSC2_RS48430 (WP_013372736.1, 229 aa)
  (1) 2-[(2R,5Z)-2-carboxy-4-methylthiazol-5(2H)-ylidene]ethyl phosphate + 4-amino-2-methyl-5-(diphosphooxymethyl)pyrimidine + 2 H(+) = thiamine phosphate + CO2 + diphosphate. (2) 2-(2-carboxy-4-methylthiazol-5-yl)ethyl phosphate + 4-amino-2-methyl-5-(diphosphooxymethyl)pyrimidine + 2 H(+) = thiamine phosphate + CO2 + diphosphate. (3) 4-methyl-5-(2-phosphooxyethyl)-thiazole + 4-amino-2-methyl-5-(diphosphooxymethyl)pyrimidine + H(+) = thiamine phosphate + diphosphate
- ThiI, Adenylyl- and sulfurtransferase ThiI (COG0301; EC 2.8.1.4): PPSC2_RS45455 (WP_013372116.1, 408 aa)
  [ThiI sulfur-carrier protein]-S-sulfanyl-L-cysteine + a uridine in tRNA + 2 reduced [2Fe-2S]-[ferredoxin] + ATP + H(+) = [ThiI sulfur-carrier protein]-L-cysteine + a 4-thiouridine in tRNA + 2 oxidized [2Fe-2S]-[ferredoxin] + AMP + diphosphate
- ThiG, Thiazole synthase ThiGH, ThiG subunit (COG2022; EC 2.8.1.10): PPSC2_RS42300 (WP_013371464.1, 255 aa)
  [ThiS sulfur-carrier protein]-C-terminal-Gly-aminoethanethioate + 2-iminoacetate + 1-deoxy-D-xylulose 5-phosphate = [ThiS sulfur-carrier protein]-C-terminal Gly-Gly + 2-[(2R,5Z)-2-carboxy-4-methylthiazol-5(2H)-ylidene]ethyl phosphate + 2 H2O + H(+)
- ThiH, 2-iminoacetate synthase ThiH (COG1060; EC 4.1.99.19): PPSC2_RS35985 (WP_013370120.1, 377 aa), PPSC2_RS42985 (WP_013371608.1, 470 aa), PPSC2_RS49195 (WP_013372907.1, 368 aa)
  L-tyrosine + S-adenosyl-L-methionine + NADPH = 2-iminoacetate + 4-methylphenol + 5'-deoxyadenosine + L-methionine + NADP(+)
- ThiM, Hydroxyethylthiazole kinase (COG2145; EC 2.7.1.50): PPSC2_RS48420 (WP_013372734.1, 281 aa)
  5-(2-hydroxyethyl)-4-methylthiazole + ATP = 4-methyl-5-(2-phosphooxyethyl)-thiazole + ADP + H(+)
- ThiN, Thiamine pyrophosphokinase (COG1564; EC 2.7.6.2): PPSC2_RS42280 (WP_013371460.1, 213 aa)
  thiamine + ATP = thiamine diphosphate + AMP + H(+)
Not found in this genome: ThiL (COG0611), ThiR (COG1992)
